Organism: Mesorhizobium australicum. Proteins placed by automatic annotation (unreviewed entries).

Sub-pathway: D-alanine from L-alanine
Step 1 of 1: alanine racemase (EC 5.1.1.1). Genes: SAMN02982922_2981 (A0A1X7P011)
  L-alanine = D-alanine [RHEA:20249]

Pathway: D-alanine biosynthesis (amino-acid biosynthesis) in Mesorhizobium australicum.
